(R)-pantothenate biosynthesis in Mycolicibacterium hippocampi

Class: Cofactor biosynthesis. Proteins placed by automatic annotation (unreviewed entries).

Sub-pathway: (R)-pantoate from 3-methyl-2-oxobutanoate
Step 1 of 2: 3-methyl-2-oxobutanoate hydroxymethyltransferase (EC 2.1.2.11). Genes: panB (MHIP_43770, A0A7I9ZSF5), panB (HLY00_1710, A0A850PMX7)
  (6R)-5,10-methylene-5,6,7,8-tetrahydrofolate + 3-methyl-2-oxobutanoate + H2O = 2-dehydropantoate + (6S)-5,6,7,8-tetrahydrofolate [RHEA:11824]

Sub-pathway: beta-alanine from L-aspartate
Step 1 of 1: aspartate 1-decarboxylase (EC 4.1.1.11). Genes: panD (MHIP_59330, A0A7I9ZWM9), panD (HLY00_3653, A0A850PRY1)
  L-aspartate + H(+) = beta-alanine + CO2 [RHEA:19497]

Sub-pathway: (R)-pantothenate from (R)-pantoate and beta-alanine
Step 1 of 1: pantoate--beta-alanine ligase (AMP-forming) (EC 6.3.2.1). Genes: panC (MHIP_59340, A0A7I9ZWP1), panC (HLY00_3652, A0A850PWF3)
  (R)-pantoate + beta-alanine + ATP = (R)-pantothenate + AMP + diphosphate + H(+) [RHEA:10912]
